2-deoxy-D-ribose 1-phosphate degradation in Rossellomorea aquimaris

Class: Carbohydrate degradation. Proteins placed by automatic annotation (unreviewed entries).

Sub-pathway: D-glyceraldehyde 3-phosphate and acetaldehyde from 2-deoxy-alpha-D-ribose 1-phosphate
Step 2 of 2: deoxyribose-phosphate aldolase (EC 4.1.2.4). Genes: deoC (BHE18_18990, A0A1J6WFF6)
  2-deoxy-D-ribose 5-phosphate = D-glyceraldehyde 3-phosphate + acetaldehyde [RHEA:12821]
